Organism: Cicer arietinum
Source: PlantRegMap
Method: promoter motif matches that lie in conserved elements or pass the FunTFBS conservation filter

Targets with a functional binding site (FunTFBS) (7):
LOC101514548, LOC101514518, LOC105852459, LOC101491911, LOC101506556, LOC101510509, LOC101500449

Targets with a motif in a conserved element (34):
LOC101510453, LOC101490252, LOC101499925, LOC101504568, LOC101500991, LOC105851148, TRNAE-UUC, LOC101512708, LOC101504978, LOC101496953, LOC101509407, trnI-GAU, LOC101496251, LOC101492181, LOC101502970, LOC101490995, LOC101507151, LOC101495339, LOC101512130, LOC101506198, LOC101510435, LOC101504786, LOC101506030, LOC101504357, TRNAR-ACG,
LOC101497666, LOC101515337, LOC101507341, LOC101510142, LOC101488525, TRNAQ-CUG, LOC101491794, TRNAM-CAU, LOC101488265

Regulon: LOC101493650 targets
